One subsystem of EMBL GEMs Nocardia tenerifensis NBRC 101015, a genome-scale metabolic model of Nocardia tenerifensis NBRC 101015: 4 reactions and 4 genes.
The model file names no subsystems; reactions are grouped by the subsystem or pathway that their identifiers have in BiGG, VMH, KEGG or MetaCyc, so a group may be only a fragment of its pathway.

reaction | equation | compartment | EC | gene rule | PMID
Amidase | H2O + Acetamide → Acetate + Ammonium | cytosol | 3.5.1.4 | WP_040732965.1 | -
Choline dehydrogenase | Choline + NAD+ → Betaine aldehyde + H+ + NADH | cytosol | 1.1.1.1 | WP_051187755.1 or WP_085998118.1 | -
D amino acid oxidase | D-Alanine + H2O + O2 → Hydrogen peroxide + Ammonium + Pyruvate | cytosol | 1.4.3.3 | WP_040737095.1 | -
NH4OH dissociation | H+ + Ammonium hydroxide ⇌ H2O + Ammonium | cytosol | - | - | -

Subsystem: Other Amino Acid Metabolism